MapMan bin: RNA biosynthesis > DNA-dependent RNA polymerase (Pol) complexes > Pol V catalytic components > subunit 2
Species: Capsicum annuum
Database: MapMan bin assignment (PLAZA 5.0)
Identifier: 15.1.5.2
Parent bin: RNA biosynthesis > DNA-dependent RNA polymerase (Pol) complexes > Pol V catalytic components

Genes assigned to this bin (2):
- CAN.G1269.4
- CAN.G352.64
